Organism: Cylindrospermum stagnale PCC 7417, genome GCF_000317535.1 (Cyanobacteriota); 3 of 7 orthologous groups of one pathway present.

- Dcd, dCTP deaminase (COG0717; EC 3.5.4.13): CYLST_RS00340 (WP_216595240.1, 183 aa)
- ThyA, Thymidylate synthase (COG0207; EC 2.1.1.45): CYLST_RS00385 (WP_015205720.1, 508 aa)
- Tmk, Thymidylate kinase (COG0125; EC 2.7.4.9): CYLST_RS11730 (WP_015207939.1, 212 aa)
Not found in this genome: NrdD (COG1328), Dut (COG0756), Dut2 (COG4508), ThyX (COG1351)

Pathway or system: Thymidylate biosynthesis.
